Xylene degradation - Thermodesulfobium narugense
KEGG pathway tnr00622
Organism: Thermodesulfobium narugense (Prokaryotes > Bacteria > Thermodesulfobiota > Thermodesulfobium)
Derived from the reference map by orthology, which does not show that the pathway is active here.
Only part of this genome's gene assignments is listed here.
Class: Metabolism > Xenobiotics biodegradation and metabolism

Reactions
- 2-Hydroxy-5-methyl-cis,cis-muconate <=> 2-Oxo-5-methyl-cis-muconate (R05389, EC 5.3.2.6). Catalysed by 4-oxalocrotonate tautomerase: Thena_1282.
